4-aminobutanoate degradation in Acanthaster planci

Class: Amino-acid degradation. Proteins placed by automatic annotation (unreviewed entries).

Member: succinate-semialdehyde dehydrogenase (NAD(+)) (EC 1.2.1.24); succinate-semialdehyde dehydrogenase [NAD(P)(+)] (EC 1.2.1.16). Genes: LOC110989753 (A0A8B7ZXB6)
  succinate semialdehyde + NAD(+) + H2O = succinate + NADH + 2 H(+) [RHEA:13217]
